C5-Branched dibasic acid metabolism - Candidatus Vesicomyidisocius calyptogenae
KEGG pathway vok00660
Organism: Candidatus Vesicomyidisocius calyptogenae (Prokaryotes > Bacteria > other Gammaproteobacteria > Vesicomyidisocius)
Projected from a reference pathway through KEGG orthologs, so not all of it need apply to this organism.
Class: Metabolism > Carbohydrate metabolism

Isoleucine biosynthesis, pyruvate => 2-oxobutanoate (module M00535, partly present)
(1) Pyruvate => (R)-2-Methylmalate. Reaction R07399. No gene is listed for this step.
(2) (R)-2-Methylmalate <=> 2-Methylmaleate. (R)-2-Methylmalate <=> 2-Methylmaleate + H2O (R03896, EC 4.2.1.35). Catalysed by 3-isopropylmalate/(R)-2-methylmalate dehydratase large subunit: leuC (COSY_0350); 3-isopropylmalate/(R)-2-methylmalate dehydratase small subunit: leuD (COSY_0349).
(3) 2-Methylmaleate <=> D-erythro-3-Methylmalate. 2-Methylmaleate + H2O <=> D-erythro-3-Methylmalate (R03898, EC 4.2.1.35). Catalysed by 3-isopropylmalate/(R)-2-methylmalate dehydratase large subunit: leuC; 3-isopropylmalate/(R)-2-methylmalate dehydratase small subunit: leuD.
(4) D-erythro-3-Methylmalate <=> 2-Oxobutanoate. 2-Oxobutanoate + CO2 + NADH + H+ <=> D-erythro-3-Methylmalate + NAD+ (R00994, EC 1.1.1.85). Catalysed by 3-isopropylmalate dehydrogenase: leuB (COSY_0103).

Further reactions
  Pyruvate => (S)-2-Acetolactate. (S)-2-Acetolactate + CO2 <=> 2 Pyruvate (R00226, EC 2.2.1.6). Catalysed by acetolactate synthase I/II/III large subunit: ilvI (COSY_0411); acetolactate synthase I/III small subunit: ilvH (COSY_0412).
  Itaconate <=> Itaconyl-CoA. ATP + Itaconate + CoA <=> ADP + Orthophosphate + Itaconyl-CoA (R02404, EC 6.2.1.5). Catalysed by succinyl-CoA synthetase alpha subunit: sucD (COSY_0149); succinyl-CoA synthetase beta subunit: sucC (COSY_0150).
